A KEGG organism pathway
Organism: Bucephala clangula (common goldeneye) (Eukaryotes > Animals > Birds > Anseriformes)
Projected from a reference pathway through KEGG orthologs, so not all of it need apply to this organism.
Only part of this genome's gene assignments is listed here.

## Reactions
* Sphinganine => Dihydroceramide. Acyl-CoA + Sphinganine <=> CoA + Dihydroceramide (R06517, EC 2.3.1.297, 2.3.1.298). Catalysed by very-long-chain ceramide synthase / ultra-long-chain ceramide synthase: CERS3 (308447930).
* N-Acylsphingosine => Sphingosine. N-Acylsphingosine + H2O <=> Fatty acid + Sphingosine (R01494, EC 3.5.1.23). Catalysed by alkaline ceramidase: ACER1 (308453454), ACER2 (308455677); acid ceramidase: ASAH1 (308443057).
* Glucosylceramide => Lactosylceramide. Glucosylceramide + UDP-alpha-D-galactose <=> Lactosylceramide + UDP (R03354, EC 2.4.1.274). Catalysed by beta-1,4-galactosyltransferase 6: B4GALT6 (308441308); beta-1,4-galactosyltransferase 5: B4GALT5 (308450288).
* Sphingosine => Sphingosine 1-phosphate. Sphingosine + ATP <=> Sphingosine 1-phosphate + ADP (R01926, EC 2.7.1.91). Catalysed by sphingosine kinase: SPHK1 (308450796).
* Dihydroceramide => Sphinganine. Dihydroceramide + H2O <=> Fatty acid + Sphinganine (R06518, EC 3.5.1.23). Catalysed by dihydroceramidase: ACER3 (308446914); acid ceramidase: ASAH1.
* Sphinganine => Sphinganine 1-phosphate. ATP + Sphinganine <=> ADP + Sphinganine 1-phosphate (R02976, EC 2.7.1.91). Catalysed by sphingosine kinase: SPHK1.
* Sphinganine 1-phosphate => Sphinganine. Sphinganine 1-phosphate + H2O <=> Sphinganine + Orthophosphate (R06520, EC 3.1.3.4). Catalysed by phospholipid phosphatase: PLPP3 (308446965), PLPP2 (308453238), PLPP1 (308455243).
* Phytoceramide => Phytosphingosine. Phytoceramide + H2O <=> Fatty acid + Phytosphingosine (R06528, EC 3.5.1.23). Catalysed by acid ceramidase: ASAH1.
* N-Acylsphingosine => Ceramide 1-phosphate. ATP + N-Acylsphingosine <=> ADP + Ceramide 1-phosphate (R01495, EC 2.7.1.138). Catalysed by ceramide kinase: CERK (308442477).
* Ceramide 1-phosphate => N-Acylsphingosine. Ceramide 1-phosphate + H2O <=> N-Acylsphingosine + Orthophosphate (R06522, EC 3.1.3.4). Catalysed by phospholipid phosphatase: PLPP3, PLPP2, PLPP1.
* Galactosylceramide => N-Acylsphingosine. Galactosylceramide + H2O <=> D-Galactose + N-Acylsphingosine (R03617, EC 3.2.1.46). Catalysed by galactosylceramidase: GALC (308444694).
* Sphingomyelin => N-Acylsphingosine. Sphingomyelin + H2O <=> N-Acylsphingosine + Choline phosphate (R02541, EC 3.1.4.12). Catalysed by sphingomyelin phosphodiesterase: SMPD1 (308449485); sphingomyelin phosphodiesterase 2: SMPD2 (308452757); sphingomyelin phosphodiesterase 3: SMPD3 (308448472).
* N-Acylsphingosine <=> Sphingomyelin. N-Acylsphingosine + Phosphatidylcholine <=> Sphingomyelin + 1,2-Diacyl-sn-glycerol (R08969, EC 2.7.8.27). Catalysed by sphingomyelin synthase / ceramide phosphoethanolamine synthase / phosphatidylethanolamine phospholipase C: SGMS2 (308443107), SGMS1 (308446315).
* N-Acylsphingosine => Ceramide phosphoethanolamine. Phosphatidylethanolamine + N-Acylsphingosine <=> Ceramide phosphoethanolamine + 1,2-Diacyl-sn-glycerol (R13541, EC 2.7.8.48). Catalysed by sphingomyelin synthase / ceramide phosphoethanolamine synthase / phosphatidylethanolamine phospholipase C: SGMS2, SGMS1; ceramide phosphoethanolamine synthase / phosphatidylethanolamine phospholipase C: SAMD8 (308446385).
* Digalactosylceramide => Galactosylceramide. Digalactosylceramide + H2O <=> Galactosylceramide + D-Galactose (R04019, EC 3.2.1.22). Catalysed by alpha-galactosidase: GLA (308449064).
* Galactosylceramide => Sulfatide. 3'-Phosphoadenylyl sulfate + Galactosylceramide <=> Adenosine 3',5'-bisphosphate + Sulfatide (R04017, EC 2.8.2.11). Catalysed by galactosylceramide sulfotransferase: GAL3ST1 (308450713).
* Sulfatide => Galactosylceramide. Sulfatide + H2O <=> Galactosylceramide + Sulfate (R04856, EC 3.1.6.8). Catalysed by arylsulfatase A: ARSA (308442289).
* Digalactosylceramide => Digalactosylceramide sulfate. 3'-Phosphoadenylyl sulfate + Digalactosylceramide <=> Adenosine 3',5'-bisphosphate + Digalactosylceramide sulfate (R05105, EC 2.8.2.11). Catalysed by galactosylceramide sulfotransferase: GAL3ST1.
* Sphingosine => N-Acylsphingosine. Acyl-CoA + Sphingosine <=> CoA + N-Acylsphingosine (R01496, EC 2.3.1.297, 2.3.1.298). Catalysed by very-long-chain ceramide synthase / ultra-long-chain ceramide synthase: CERS3.
* Psychosine => Sphingosine. Psychosine + H2O <=> D-Galactose + Sphingosine (R13179, EC 3.2.1.46). Catalysed by galactosylceramidase: GALC.
* Glucosylceramide => N-Acylsphingosine. Glucosylceramide + H2O <=> D-Glucose + N-Acylsphingosine (R01498, EC 3.2.1.45). Catalysed by non-lysosomal glucosylceramidase: GBA2 (308454899).
* Lactosylceramide => Glucosylceramide. Lactosylceramide + H2O <=> Glucosylceramide + D-Galactose (R03355, EC 3.2.1.23). Catalysed by beta-galactosidase: GLB1 (308440708).
* Lactosylceramide => Lactosylceramide sulfate. 3'-Phosphoadenylyl sulfate + Lactosylceramide <=> Adenosine 3',5'-bisphosphate + Lactosylceramide sulfate (R12960, EC 2.8.2.11). Catalysed by galactosylceramide sulfotransferase: GAL3ST1.
* Lactosylceramide sulfate => Lactosylceramide. Lactosylceramide sulfate + H2O <=> Lactosylceramide + Sulfate (R12961, EC 3.1.6.8). Catalysed by arylsulfatase A: ARSA.
* Sphingosine 1-phosphate => Sphingosine. Sphingosine 1-phosphate + H2O <=> Sphingosine + Orthophosphate (R06521, EC 3.1.3.4). Catalysed by phospholipid phosphatase: PLPP3, PLPP2, PLPP1.
* GM4 => Galactosylceramide. Galactosylceramide + N-Acetylneuraminate <=> GM4 + H2O (R04018, EC 3.2.1.18). Catalysed by sialidase-2/3/4: NEU2 (308447000), NEU4 (308447110), NEU3 (308455131).
* alpha-D-Galactosyl-(1->4)-beta-D-galactosyl-(1->4)-beta-D-glucosyl-(1<->1)-ceramide => Lactosylceramide. alpha-D-Galactosyl-(1->4)-beta-D-galactosyl-(1->4)-beta-D-glucosyl-(1<->1)-ceramide + H2O <=> D-Galactose + Lactosylceramide (R03618, EC 3.2.1.22). Catalysed by alpha-galactosidase: GLA.
* D-Galactosyl-N-acetyl-D-galactosaminyl-(N-acetylneuraminyl)-D-galactosyl-D-glucosylceramide => N-Acetyl-D-galactosaminyl-(N-acetylneuraminyl)-D-galactosyl-D-glucosylceramide. D-Galactosyl-N-acetyl-D-galactosaminyl-(N-acetylneuraminyl)-D-galactosyl-D-glucosylceramide + H2O <=> N-Acetyl-D-galactosaminyl-(N-acetylneuraminyl)-D-galactosyl-D-glucosylceramide + D-Galactose (R04633, EC 3.2.1.23). Catalysed by beta-galactosidase: GLB1.
* GM3 => Lactosylceramide. Lactosylceramide + N-Acetylneuraminate <=> GM3 + H2O (R03491, EC 3.2.1.18). Catalysed by sialidase-2/3/4: NEU2, NEU4, NEU3.
* GA1 => GA2. GA1 + H2O <=> GA2 + D-Galactose (R05112, EC 3.2.1.23). Catalysed by beta-galactosidase: GLB1.
* D-Glucosylsphingosine => Sphingosine. D-Glucosylsphingosine + H2O <=> D-Glucose + Sphingosine (R13178, EC 3.2.1.45). Catalysed by non-lysosomal glucosylceramidase: GBA2.

## Other genes on the map
* GM2A (308449259): ganglioside GM2 activator [K12383]

This pathway is Sphingolipid metabolism - Bucephala clangula (common goldeneye).
KEGG pathway bcla00600
Class: Metabolism > Lipid metabolism

## Modules complete in this genome
* Lactosylceramide biosynthesis (M00066)
* Sphingosine biosynthesis (M00099)
